L-methionine biosynthesis via salvage pathway in Clostridium scatologenes

Class: Amino-acid biosynthesis. Proteins placed by automatic annotation (unreviewed entries).

Sub-pathway: L-methionine from S-methyl-5-thio-alpha-D-ribose 1-phosphate
Step 1 of 6: S-methyl-5-thioribose-1-phosphate isomerase (EC 5.3.1.23). Genes: mtnA (CSCA_0267, A0A0E3JLX7)
  5-(methylsulfanyl)-alpha-D-ribose 1-phosphate = 5-(methylsulfanyl)-D-ribulose 1-phosphate [RHEA:19989]

Not placed at a step:
Other members. Genes: CSCA_3104 (A0A0E3JPF9)
